Quorum sensing - Enterobacter pseudoroggenkampii
KEGG pathway epu02024
Organism: Enterobacter pseudoroggenkampii (Prokaryotes > Bacteria > Enterobacteria > Enterobacter)
Projected from a reference pathway through KEGG orthologs, so not all of it need apply to this organism.
Class: Cellular Processes > Cellular community - prokaryotes

Quorum sensing (QS) is a regulatory system that allows bacteria to share information about cell density and adjust gene expression accordingly. All QS bacteria produce and release chemical signal molecules called autoinducers (AIs) that increase in concentration as a function of cell density. The most commonly studied AIs belong to one of the following three categories: acylated homoserine lactones, also referred to as AI-1, used by Gram-negative bacteria; peptide signals, used by Gram-positive bacteria; and AI-2, used by both Gram-negative and Gram-positive bacteria. QS can be divided into at least 4 steps: production of AIs by the bacterial cell; release of AIs, either actively or passively, into the surrounding environment; recognition of AIs by specific receptors; and leading to changes in gene regulation once they exceed a threshold concentration. The processes controlled by QS include virulence, competence, conjugation, antibiotic production, motility, sporulation, and biofilm formation.

[Interactions and regulation (reference wiring, genes placed by orthology)]
* qseC activates qseB, kdpE and glrR by phosphorylation.
* qseB induces expression of flhD and flhC.
* qseE activates glrR by phosphorylation.
* luxS is linked to R-THMF (relation type not given).
* R-THMF is linked to lsrR (relation type not given).
* lsrR represses expression of lsrA, lsrB, lsrC, lsrD, lsrF, lsrG, lsrK and lsrR.
* QVH39_11580 [expI] is linked to QVH39_11585 [expR] via N-(3-Oxohexanoyl)-L-homoserine lactone/N-(3-Oxooctanoyl)homoserine lactone.
* QVH39_11585 [expR] induces expression of QVH39_11580 [expI] and QVH39_11585 [expR].
* QVH39_11585 [expR] represses expression of QVH39_11585 [expR] and rcsA.
* QVH39_13005 [rpfF] is linked to pdeR via cis-2-Dodecenoic acid.
* pdeR acts indirectly on QVH39_17955 [bapA]/QVH39_11020 [bapA].
* crp induces expression of zur.

[Genes]
* luxS (QVH39_18150): S-ribosylhomocysteine lyase [K07173; EC 4.4.1.21]
* hfq (QVH39_02020): RNA chaperone Hfq [K03666]
* QVH39_13120: anthranilate synthase component 1 [K01657; EC 4.1.3.27]
* aroF (QVH39_17655): 3-deoxy-7-phosphoheptulonate synthase AroF [K01626; EC 2.5.1.54]
* aroG (QVH39_06470): 3-deoxy-7-phosphoheptulonate synthase AroG [K01626; EC 2.5.1.54]
* aroH (QVH39_09445): 3-deoxy-7-phosphoheptulonate synthase AroH [K01626; EC 2.5.1.54]
* qseC (QVH39_19630): quorum sensing histidine kinase QseC [K07645; EC 2.7.13.3]
* qseB (QVH39_19625): quorum sensing response regulator transcription factor QseB [K07666]
* qseE (QVH39_17425): two component system sensor histidine kinase QseE/GlrK [K07711; EC 2.7.13.3]
* glrR (QVH39_17415): two-component system response regulator GlrR [K07715]
* flhD (QVH39_14510): flagellar transcriptional regulator FlhD [K02403]
* flhC (QVH39_14505): flagellar transcriptional regulator FlhC [K02402]
* kdpE (QVH39_06260): two-component system response regulator KdpE [K07667]
* sdiA (QVH39_14670): transcriptional regulator SdiA [K07782]
* lsrB (QVH39_20125): autoinducer 2 ABC transporter substrate-binding protein LsrB [K10555]
* lsrC (QVH39_20135): autoinducer 2 ABC transporter permease LsrC [K10556]
* lsrD (QVH39_20130): autoinducer 2 ABC transporter permease LsrD [K10557]
* lsrA (QVH39_20140): autoinducer 2 ABC transporter ATP-binding protein LsrA [K10558]
* lsrK (QVH39_20150): autoinducer-2 kinase [K11216; EC 2.7.1.189]
* lsrR (QVH39_20145): transcriptional regulator LsrR [K11531]
* lsrF (QVH39_20120): 3-hydroxy-5-phosphonooxypentane-2,4-dione thiolase [K08321; EC 2.3.1.245]
* lsrG (QVH39_20115): (4S)-4-hydroxy-5-phosphonooxypentane-2,3-dione isomerase [K11530; EC 5.3.1.32]
* trbJ (QVH39_04385): P-type conjugative transfer protein TrbJ [K20266]
* trbL (QVH39_04395): P-type conjugative transfer protein TrbL [K07344]
* QVH39_12490: ABC transporter substrate-binding protein [K02055]
* QVH39_12475: ABC transporter permease [K02053]
* QVH39_12480: ABC transporter permease [K02054]
* QVH39_12485: ABC transporter ATP-binding protein [K02052]
* livJ (QVH39_01365): branched chain amino acid ABC transporter substrate-binding protein LivJ [K01999]
* livK (QVH39_01375): high-affinity branched-chain amino acid ABC transporter substrate-binding protein LivK [K01999]
* QVH39_12235: branched-chain amino acid ABC transporter substrate-binding protein [K01999]
* QVH39_14590: branched-chain amino acid ABC transporter substrate-binding protein [K01999]
* livH (QVH39_01380): high-affinity branched-chain amino acid ABC transporter permease LivH [K01997]
* QVH39_12215: branched-chain amino acid ABC transporter permease [K01997]
* QVH39_14595: branched-chain amino acid ABC transporter permease [K01997]
* QVH39_01385: high-affinity branched-chain amino acid ABC transporter permease LivM [K01998]
* QVH39_12220: ABC transporter ATP-binding protein [K01998]
* livM (QVH39_14600): high-affinity branched-chain amino acid ABC transporter permease LivM [K01998]
* livG (QVH39_01390): high-affinity branched-chain amino acid ABC transporter ATP-binding protein LivG [K01995]
* QVH39_12225: ABC transporter ATP-binding protein [K01995]
* QVH39_14605: ATP-binding cassette domain-containing protein [K01995]
* livF (QVH39_01395): high-affinity branched-chain amino acid ABC transporter ATP-binding protein LivF [K01996]
* QVH39_12230: ABC transporter ATP-binding protein [K01996]
* QVH39_14610: ABC transporter ATP-binding protein [K01996]
* QVH39_11580: acyl-homoserine-lactone synthase [K22956; EC 2.3.1.184]
* QVH39_11585: LuxR family transcriptional regulator [K19734]
* rcsA (QVH39_14810): transcriptional regulator RcsA [K07781]
* QVH39_13005: crotonase/enoyl-CoA hydratase family protein [K13816]
* pdeR (QVH39_13000): cyclic di-GMP phosphodiesterase [K14051; EC 3.1.4.52]
* QVH39_17955: Ig-like domain-containing protein [K20276]
* QVH39_11020: Ig-like domain-containing protein [K20276]
* fadD (QVH39_14030): long-chain-fatty-acid--CoA ligase FadD [K01897; EC 6.2.1.3]
* crp (QVH39_21400): cAMP-activated global transcriptional regulator CRP [K10914]
* zur (QVH39_01490): zinc uptake transcriptional repressor Zur [K09823]
* ribA (QVH39_13050): GTP cyclohydrolase II [K01497; EC 3.5.4.25]
* ribD (QVH39_04755): bifunctional diaminohydroxyphosphoribosylaminopyrimidine deaminase/5-amino-6-(5-phosphoribosylamino)uracil reductase RibD [K11752; EC 3.5.4.26, 1.1.1.193]
* QVH39_10925: DMT family transporter [K09936]
* QVH39_10930: DMT family transporter [K09936]
* QVH39_12430: DMT family transporter [K09936]
* QVH39_10975: efflux transporter outer membrane subunit [K18139]
* QVH39_07815: ABC transporter substrate-binding protein [K15580]
* QVH39_12795: peptide ABC transporter substrate-binding protein [K15580]
* oppA (QVH39_13255): oligopeptide ABC transporter substrate-binding protein OppA [K15580]
* oppB (QVH39_13250): oligopeptide ABC transporter permease OppB [K15581]
* oppC (QVH39_13245): oligopeptide ABC transporter permease OppC [K15582]
* QVH39_13240: ABC transporter ATP-binding protein [K15583]
* oppF (QVH39_13235): murein tripeptide/oligopeptide ABC transporter ATP-binding protein OppF [K10823]
* QVH39_19500: ABC transporter substrate-binding protein [K02035]
* QVH39_04235: ABC transporter substrate-binding protein [K02035]
* QVH39_05700: ABC transporter substrate-binding protein [K02035]
* QVH39_12065: ABC transporter substrate-binding protein [K02035]
* QVH39_12140: TIGR04028 family ABC transporter substrate-binding protein [K02035]
* QVH39_19495: ABC transporter permease [K02033]
* QVH39_04240: ABC transporter permease [K02033]
* QVH39_05695: ABC transporter permease [K02033]
* QVH39_12070: ABC transporter permease [K02033]
* QVH39_12145: ABC transporter permease [K02033]
* QVH39_19490: ABC transporter permease [K02034]
* QVH39_04245: ABC transporter permease [K02034]
* QVH39_05690: ABC transporter permease [K02034]
* QVH39_12075: D,D-dipeptide ABC transporter permease [K02034]
* QVH39_12150: ABC transporter permease [K02034]
* QVH39_19485: ABC transporter ATP-binding protein [K02031]
* QVH39_04225: ABC transporter ATP-binding protein [K02031]
* QVH39_05685: ABC transporter ATP-binding protein [K02031]
* QVH39_12080: ABC transporter ATP-binding protein [K02031]
* QVH39_12155: ABC transporter ATP-binding protein [K02031]
* QVH39_19480: ABC transporter ATP-binding protein [K02032]
* QVH39_04230: ATP-binding cassette domain-containing protein [K02032]
* QVH39_05680: ABC transporter ATP-binding protein [K02032]
* QVH39_12085: ABC transporter ATP-binding protein [K02032]
* yidC (QVH39_23180): membrane protein insertase YidC [K03217]
* secE (QVH39_01015): preprotein translocase subunit SecE [K03073]
* secG (QVH39_20510): preprotein translocase subunit SecG [K03075]
* secY (QVH39_21135): preprotein translocase subunit SecY [K03076]
* yajC (QVH39_04715): preprotein translocase subunit YajC [K03210]
* secA (QVH39_03600): preprotein translocase subunit SecA [K03070; EC 7.4.2.8]
* ftsY (QVH39_01340): signal recognition particle-docking protein FtsY [K03110]
* secB (QVH39_00615): protein-export chaperone SecB [K03071]
* ffh (QVH39_17710): signal recognition particle protein [K03106; EC 3.6.5.4]
* QVH39_11780: HBL/NHE enterotoxin family protein [K11034]
